Organism: Selaginella moellendorffii
Source: MapMan bin assignment (PLAZA 5.0)

Genes assigned to this bin (4):
SMO172G0128, SMO347G0149, SMO347G0220, SMO351G0445

MapMan bin: Protein modification > phosphorylation > TKL protein kinase superfamily > protein kinase (LRR-II)
Identifier: 18.4.1.2
Parent bin: Protein modification > phosphorylation > TKL protein kinase superfamily
